One subsystem of EMBL GEMs Sphingomonas sanxanigenens DSM 19645 NX02, a genome-scale metabolic model of Sphingomonas sanxanigenens DSM 19645 NX02: 9 reactions and 11 genes.
The model file names no subsystems; reactions are grouped by the subsystem or pathway that their identifiers have in BiGG, VMH, KEGG or MetaCyc, so a group may be only a fragment of its pathway.

reaction | equation | compartment | EC | gene rule | PMID
Allantoinase | Allantoin + H2O -> Allantoate + H+ | cytosol | 3.5.2.5 | WP_025290432.1 or WP_025291607.1 or WP_025292898.1 | -
L-glutamate ferredoxin oxidoreductase | 2-Oxoglutarate + L-Glutamine + 2 H+ + 2 Reduced ferredoxin -> 2 L-Glutamate + 2 Oxidized ferredoxin | cytosol | 1.4.7.1 | WP_025294359.1 | -
GLYCL 2 | CO2 + 5,10-Methylenetetrahydrofolate + NADH + Ammonium -> Glycine + NAD+ + 5,6,7,8-Tetrahydrofolate | cytosol | 2.1.2.10 | WP_025293004.1 or WP_084717643.1 | -
Carboxylic acid dissociation | CO2 + H2O <-> Carbonic acid | cytosol | - | WP_025293927.1 or WP_025293928.1 | -
Nitric oxide dioxygenase | NADH + 2 Nitric oxide + 2 O2 -> H+ + NAD+ + 2 Nitrate | cytosol | 1.14.12.17 | WP_025291401.1 | -
Ferredoxin-nitrate reductase | 2 H+ + Nitrate + 2 Reduced ferredoxin -> H2O + Nitrite + 2 Oxidized ferredoxin | cytosol | 1.7.7.2 | WP_039998022.1 | -
Nitrate reductase (Cytochrome c) periplasmic | 4 H+ [cytosol] + Nitrate [cytosol] + 2 Ferrocytochrome C [cytosol] -> H2O [cytosol] + Nitrite [cytosol] + 2 H+ [periplasm] + 2 Ferricytochrome c [cytosol] | several | - | - | -
Nitric oxide dioxygenase | NADPH + 2 Nitric oxide + 2 O2 -> H+ + NADP+ + 2 Nitrate | cytosol | 1.14.12.17 | WP_025291401.1 | -
Ureidoglycolate hydrolase | 2 H+ + H2O + (-)-Ureidoglycolate -> CO2 + Glyoxylate + 2 Ammonium | cytosol | 3.5.3.19 | WP_084717579.1 | -

Subsystem: Nitrogen metabolism